Menaquinone biosynthesis in Desulfoscipio gibsoniae DSM 7213

Genome GCF_000233715.2 (Clostridia); 6 of 12 orthologous groups present.

- MenH, 2-succinyl-6-hydroxy-2,4-cyclohexadiene-1-carboxylate synthase (COG0596; EC 4.2.99.20): DESGI_RS04810 (WP_006521211.1, 263 aa), DESGI_RS05165 (WP_006521287.1, 355 aa), DESGI_RS08370 (WP_006524442.1, 295 aa), DESGI_RS09470 (WP_006524528.1, 258 aa), DESGI_RS15310 (WP_006524105.1, 264 aa), DESGI_RS16590 (WP_006524318.1, 339 aa)
- MenE/FadK, O-succinylbenzoic acid-CoA ligase (COG0318; EC 6.2.1.26): DESGI_RS02235 (WP_041285126.1, 502 aa), DESGI_RS02390 (WP_006523476.1, 516 aa), DESGI_RS02435 (WP_006523466.1, 522 aa), DESGI_RS05355 (WP_006523674.1, 533 aa), DESGI_RS05385 (WP_006523680.1, 516 aa), DESGI_RS06745 (WP_006522714.1, 524 aa), DESGI_RS08440 (WP_052544008.1, 531 aa), DESGI_RS09120 (WP_006522544.1, 559 aa), DESGI_RS09215 (WP_006522564.1, 528 aa), DESGI_RS11080 (WP_006524679.1, 544 aa), DESGI_RS11450 (WP_006523059.1, 545 aa), DESGI_RS11615 (WP_006523092.1, 531 aa), DESGI_RS12590 (WP_006521770.1, 501 aa), DESGI_RS12595 (WP_006521771.1, 502 aa), DESGI_RS12955 (WP_006521845.1, 503 aa), DESGI_RS15515 (WP_006524146.1, 108 aa), DESGI_RS15980 (WP_006523370.1, 554 aa), DESGI_RS17525 (WP_006520403.1, 511 aa), DESGI_RS18920 (WP_157872819.1, 546 aa), DESGI_RS19465 (WP_006521606.1, 98 aa), DESGI_RS19550 (WP_006521593.1, 564 aa)
- MenA, 1,4-dihydroxy-2-naphthoate polyprenyltransferase (COG1575; EC 2.5.1.74): DESGI_RS05765 (WP_006523760.1, 302 aa)
- MqnA, Chorismate dehydratase (COG1427; EC 4.2.1.151): DESGI_RS10075 (WP_006521976.1, 281 aa)
- MtnN, Futalosine hydrolase (COG0775; EC 3.2.2.26): DESGI_RS00235 (WP_006524650.1, 228 aa)
- MqnD, 1,4-dihydroxy-6-naphtoate synthase (COG2107; EC 4.1.-.-): DESGI_RS00240 (WP_006524651.1, 283 aa)
Not found in this genome: MenF (COG1169), MenD (COG1165), MenC (COG1441), MenB (COG0447), FadM (COG0824), Add (COG1816)
